Pathway: Two-component system - Mycoplasmopsis gallopavonis
KEGG pathway mgal02020
Organism: Mycoplasmopsis gallopavonis (Prokaryotes > Bacteria > Mycoplasmatota > Mycoplasmopsis)
Derived from the reference map by orthology, which does not show that the pathway is active here.
Class: Environmental Information Processing > Signal transduction

[Genes]
  MCYN0001_1 (NCTC10186_00093): chromosomal replication initiator protein [K02313]
  dnaA (NCTC10186_00465): chromosomal replication initiator protein [K02313]
  NCTC10186_00227: Uncharacterised protein [K02556]
